Organism: Rattus norvegicus (translated from human by orthology)
Evidence: text mining, prediction, high-throughput screens or automatic expansion of pathway diagrams; not curated as such by hand

Text-mined or predicted regulation:
Rara induces transcription of [this gene product] [ExTRI; PMID 21911359]
Transcription factors without a cited paper, each regulates transcription of [this gene product]: A0A8I5ZMQ8, Egr1, Gata3 [PAZAR, DoRothEA confidence D]; Gata2, Max [ENCODE-proximal]

Target: Mest
Identifier: Q6P5P5
Protein name: Mesoderm-specific transcript homolog protein